Tryptophan metabolism - Caldicellulosiruptor acetigenus 6A
KEGG pathway clc00380
Organism: Caldicellulosiruptor acetigenus 6A (Prokaryotes > Bacteria > other Bacillota > Caldicellulosiruptor)
Derived from the reference map by orthology, which does not show that the pathway is active here.
Class: Metabolism > Amino acid metabolism

[Reactions]
- L-Formylkynurenine => L-Kynurenine. L-Formylkynurenine + H2O <=> Formate + L-Kynurenine (R01959, EC 3.5.1.9). Catalysed by arylformamidase: Calla_0339.
- Formylanthranilate => Anthranilate. Formylanthranilate + H2O <=> Formate + Anthranilate (R00988, EC 3.5.1.9). Catalysed by arylformamidase: Calla_0339.
- 5-Hydroxy-N-formylkynurenine => 5-Hydroxykynurenine. 5-Hydroxy-N-formylkynurenine + H2O <=> 5-Hydroxykynurenine + Formate (R04911, EC 3.5.1.9). Catalysed by arylformamidase: Calla_0339.
